MapMan bin: Phytohormone action > auxin > transport > polar auxin transport
Species: Oryza brachyantha
Database: MapMan bin assignment (PLAZA 5.0)
Identifier: 11.2.4.1
Parent bin: Phytohormone action > auxin > transport
Child terms with annotated genes: Phytohormone action > auxin > transport > polar auxin transport > auxin transporter (PIN) (13); Phytohormone action > auxin > transport > polar auxin transport > regulatory protein (BIG) (1)

Phytohormone action > auxin > transport > polar auxin transport > auxin transporter (PIN) (13):
- OB02G39190
- OB01G50780
- OB09G22230
- LOC102716281 (probable auxin efflux carrier component 9)
- LOC102713416 (probable auxin efflux carrier component 9)
- LOC102703436 (auxin efflux carrier component 3a)
- LOC102720884 (auxin efflux carrier component 2)
- OB01G37760
- OB08G28120
- OB11G11950
- OB06G17950
- LOC102720654 (probable auxin efflux carrier component 1b)
- OB05G34360

Phytohormone action > auxin > transport > polar auxin transport > regulatory protein (BIG) (1):
LOC102706034
